Pentose and glucuronate interconversions in Giardia intestinalis (strain ATCC 50803 / WB clone C6)
Subsystem of Path2Models BMID000000140944, a genome-scale metabolic model of Giardia intestinalis (strain ATCC 50803 / WB clone C6). It holds 2 reactions and 2 genes.
The model assigns no subsystems; reactions are grouped by the KEGG pathway of their KEGG reaction, so a group may be only a fragment of its pathway. Arrows are two-way because the pipeline did not curate directions.

reaction | equation | compartment | EC | gene rule | PMID
MNXR4653_i: D-Ribulose-5-phosphate 3-epimerase | D-xylulose 5-phosphate(2-) <=> D-ribulose 5-phosphate(2-) | intracellular | 5.1.3.1 | GL50803_10324 | -
MNXR37123_i: UTP:alpha-D-glucose-1-phosphate uridylyltransferase | H(+) + diphosphate(3-) + UDP-D-glucose(2-) <=> H(+) + UTP (3-) + alpha-D-glucose 1-phosphate(2-) | intracellular | 2.7.7.9 | GL50803_29307 | -

Genes: GL50803_10324, GL50803_29307